Organism: Salvia bowleyana
Source: MapMan bin assignment (PLAZA 5.0)

Carbon-carbon lyase (5):
SalBow4G0631, SalBow4G2813, SalBow5G1913, SalBow5G2009, SalBow5G3011

Carbon-oxygen lyase (19):
SalBow4G0554, SalBow1G3859, SalBow4G0250, SalBow6G2447, SalBow6G0676, SalBow1G3924, SalBow7G2051, SalBow3G4097, SalBow3G0331, SalBow8G3259, SalBow3G2549, SalBow4G1997, SalBow4G3258, SalBow8G0451, SalBow3G1837, SalBow3G2455, SalBow8G5537, SalBow3G1076, SalBow8G2630

Carbon-nitrogen lyase (11):
SalBow6G0167, SalBow3G3078, SalBow6G6535, SalBow1G2412, SalBow6G6903, SalBow3G0858, SalBow6G2302, SalBow6G7211, SalBow5G4132, SalBow2G0227, SalBow6G6333

Carbon-sulfur lyase (5):
SalBow5G2599, SalBow1G2985, SalBow1G3986, SalBow4G3329, SalBow2G0687

MapMan bin: Enzyme classification > EC_4 lyases
Identifier: 50.4
Parent bin: Enzyme classification
Child terms with annotated genes: Enzyme classification > EC_4 lyases > EC_4.1 carbon-carbon lyase (5); Enzyme classification > EC_4 lyases > EC_4.2 carbon-oxygen lyase (19); Enzyme classification > EC_4 lyases > EC_4.3 carbon-nitrogen lyase (11); Enzyme classification > EC_4 lyases > EC_4.4 carbon-sulfur lyase (5)
